EMBL GEMs Labilibacter marinus Y11: Central Metabolism
Organism: Labilibacter marinus Y11
3 reactions and 6 genes.
The model file names no subsystems; reactions are grouped by the subsystem or pathway that their identifiers have in BiGG, VMH, KEGG or MetaCyc, so a group may be only a fragment of its pathway.

1. Fumarate reductase / succinate dehydrogenase (irreversible) (periplasmic, membrane potential dissipating)
   Menaquinone 8 [cytosol] + Succinate [cytosol] + 2 H+ [periplasm] → Fumarate [cytosol] + 2 H+ [cytosol] + Menaquinol 8 [cytosol]
   Genes: WP_075591457.1 and WP_075591458.1 and WP_075591459.1

2. Inositol 2-dehydrogenase, EC 1.1.1.18
   Myo-Inositol + NAD+ → H+ + NADH + 2-Inosose  (cytosol)
   Genes: WP_066631908.1 or WP_075590554.1

3. Pyruvate,phosphate dikinase., EC 2.7.9.1
   ATP + Phosphate + Pyruvate → AMP + H+ + Phosphoenolpyruvate + Diphosphate  (cytosol)
   Genes: WP_066628009.1

Genes: WP_075591457.1, WP_075591458.1, WP_075591459.1, WP_066631908.1, WP_075590554.1, WP_066628009.1